(S)-allantoin degradation in Streptomyces buecherae

Class: Nitrogen metabolism. Proteins placed by automatic annotation (unreviewed entries).

Sub-pathway: (S)-ureidoglycolate from allantoate (aminidohydrolase route)
Step 1 of 1: allantoicase (EC 3.5.3.4). Genes: alc (HUT08_10425, A0A7H8N656)
  allantoate + H2O = (S)-ureidoglycolate + urea [RHEA:11016]
